One subsystem of ecHumanGEM_batch (ecModels, model), a genome-scale metabolic model of Homo sapiens: 176 reactions and 39 genes.

- chylomicron => pmet_HMR_0001 in the extracellular. (arm), encoded by MGLL or ABHD12 or SDC1 or HSPG2 or ABHD6 or LPL or GPIHBP1.
- pmet_HMR_0001 [extracellular] + 0.00024582 prot_Q99685 [cytosol] => chylomicron remnant [extracellular] + 77243 TAG-chylomicron pool [extracellular]. (No1), encoded by MGLL.
- H2O [extracellular] + TAG-chylomicron pool [extracellular] + 4.2735e-08 prot_P06858 [cytosol] => 1,2-diacylglycerol-chylomicron pool [extracellular] + fatty acid-chylomicron pool [extracellular]. (No1), encoded by LPL.
- 1,2-diacylglycerol-chylomicron pool + H2O => pmet_HMR_0003 in the extracellular. (arm), encoded by PNPLA4 or LIPE or PNPLA3 or LIPG or AADAC or DAGLA or DAGLB or LIPC or CEL or PNLIP or PNPLA2 or LIPF or PNLIPRP1 or PNLIPRP3 or PNLIPRP2.
- pmet_HMR_0003 [extracellular] + 6.4107e-08 prot_P41247 [cytosol] => 1-acylglycerol-chylomicron pool [extracellular] + fatty acid-chylomicron pool [extracellular]. (No1), encoded by PNPLA4.
- pmet_HMR_0003 [extracellular] + 3.4722e-07 prot_Q05469 [cytosol] => 1-acylglycerol-chylomicron pool [extracellular] + fatty acid-chylomicron pool [extracellular]. (No2), encoded by LIPE.
- 6.4107e-08 prot_Q9NST1 [cytosol] + pmet_HMR_0003 [extracellular] => 1-acylglycerol-chylomicron pool [extracellular] + fatty acid-chylomicron pool [extracellular]. (No3), encoded by PNPLA3.
- pmet_HMR_0003 [extracellular] + 6.4107e-08 prot_Q9Y5X9 [cytosol] => 1-acylglycerol-chylomicron pool [extracellular] + fatty acid-chylomicron pool [extracellular]. (No4), encoded by LIPG.
- pmet_HMR_0003 [extracellular] + 6.4107e-08 prot_P22760 [cytosol] => 1-acylglycerol-chylomicron pool [extracellular] + fatty acid-chylomicron pool [extracellular]. (No5), encoded by AADAC.
- pmet_HMR_0003 [extracellular] + 4.2735e-08 prot_Q9Y4D2 [cytosol] => 1-acylglycerol-chylomicron pool [extracellular] + fatty acid-chylomicron pool [extracellular]. (No6), encoded by DAGLA.
- pmet_HMR_0003 [extracellular] + 4.2735e-08 prot_Q8NCG7 [cytosol] => 1-acylglycerol-chylomicron pool [extracellular] + fatty acid-chylomicron pool [extracellular]. (No7), encoded by DAGLB.
- pmet_HMR_0003 [extracellular] + 6.4107e-08 prot_P11150 [cytosol] => 1-acylglycerol-chylomicron pool [extracellular] + fatty acid-chylomicron pool [extracellular]. (No8), encoded by LIPC.
- pmet_HMR_0003 [extracellular] + 6.4107e-08 prot_P16233 [cytosol] => 1-acylglycerol-chylomicron pool [extracellular] + fatty acid-chylomicron pool [extracellular]. (No9), encoded by PNLIP.
- pmet_HMR_0003 [extracellular] + 6.4107e-08 prot_Q96AD5 [cytosol] => 1-acylglycerol-chylomicron pool [extracellular] + fatty acid-chylomicron pool [extracellular]. (No10), encoded by PNPLA2.
- pmet_HMR_0003 [extracellular] + 6.4107e-08 prot_P07098 [cytosol] => 1-acylglycerol-chylomicron pool [extracellular] + fatty acid-chylomicron pool [extracellular]. (No11), encoded by LIPF.
- pmet_HMR_0003 [extracellular] + 4.2735e-08 prot_P54315 [cytosol] => 1-acylglycerol-chylomicron pool [extracellular] + fatty acid-chylomicron pool [extracellular]. (No12), encoded by PNLIPRP1.
- pmet_HMR_0003 [extracellular] + 6.4107e-08 prot_Q17RR3 [cytosol] => 1-acylglycerol-chylomicron pool [extracellular] + fatty acid-chylomicron pool [extracellular]. (No13), encoded by PNLIPRP3.
- pmet_HMR_0003 [extracellular] + 6.4107e-08 prot_P54317 [cytosol] => 1-acylglycerol-chylomicron pool [extracellular] + fatty acid-chylomicron pool [extracellular]. (No14), encoded by PNLIPRP2.
- pmet_HMR_0001 [extracellular] + 0.00024582 prot_Q8N2K0 [cytosol] => chylomicron remnant [extracellular] + 77243 TAG-chylomicron pool [extracellular]. (No2), encoded by ABHD12.
- pmet_HMR_0001 [extracellular] + 4.2735e-08 prot_P18827 [cytosol] => chylomicron remnant [extracellular] + 77243 TAG-chylomicron pool [extracellular]. (No3), encoded by SDC1.
- pmet_HMR_0001 [extracellular] + 4.2735e-08 prot_P98160 [cytosol] => chylomicron remnant [extracellular] + 77243 TAG-chylomicron pool [extracellular]. (No4), encoded by HSPG2.
- pmet_HMR_0001 [extracellular] + 0.00024582 prot_Q9BV23 [cytosol] => chylomicron remnant [extracellular] + 77243 TAG-chylomicron pool [extracellular]. (No5), encoded by ABHD6.
- pmet_HMR_0001 [extracellular] + 4.2735e-08 prot_P06858 [cytosol] => chylomicron remnant [extracellular] + 77243 TAG-chylomicron pool [extracellular]. (No6), encoded by LPL.
- pmet_HMR_0001 [extracellular] + 4.2735e-08 prot_Q8IV16 [cytosol] => chylomicron remnant [extracellular] + 77243 TAG-chylomicron pool [extracellular]. (No7), encoded by GPIHBP1.
- 1-acylglycerol-chylomicron pool + H2O => pmet_HMR_0005 in the cytosol. (arm), encoded by MGLL or ABHD12 or ABHD6.
- 0.00024582 prot_Q99685 + pmet_HMR_0005 => glycerol + fatty acid-chylomicron pool in the cytosol. (No1), encoded by MGLL.
- 0.00024582 prot_Q8N2K0 + pmet_HMR_0005 => glycerol + fatty acid-chylomicron pool in the cytosol. (No2), encoded by ABHD12.
- 0.00024582 prot_Q9BV23 + pmet_HMR_0005 => glycerol + fatty acid-chylomicron pool in the cytosol. (No3), encoded by ABHD6.
- FAD [mitochondria] + sn-glycerol-3-phosphate [mitochondria] + 3.858e-09 prot_P43304 [cytosol] => DHAP [mitochondria] + FADH2 [mitochondria]. (No1), encoded by GPD2.
- 1,2-diacylglycerol-LD-PI pool + H2O => pmet_HMR_0668 in the cytosol. (arm), encoded by PNPLA4 or LIPE or PNPLA3 or LIPG or AADAC or DAGLA or DAGLB or LIPC or CEL or PNLIP or PNPLA2 or LIPF or PNLIPRP1 or PNLIPRP3 or PNLIPRP2.
- 6.4107e-08 prot_P41247 + pmet_HMR_0668 => 1-acylglycerol-LD-PI pool + H+ + fatty acid pool in the cytosol. (No1), encoded by PNPLA4.
- 1-acylglycerol-LD-PI pool + H2O => pmet_HMR_0683 in the cytosol. (arm), encoded by MGLL or ABHD12 or ABHD6.
- 0.00024582 prot_Q99685 + pmet_HMR_0683 => glycerol + H+ + fatty acid pool in the cytosol. (No1), encoded by MGLL.
- 0.00024582 prot_Q8N2K0 + pmet_HMR_0683 => glycerol + H+ + fatty acid pool in the cytosol. (No2), encoded by ABHD12.
- 0.00024582 prot_Q9BV23 + pmet_HMR_0683 => glycerol + H+ + fatty acid pool in the cytosol. (No3), encoded by ABHD6.
- 3.4722e-07 prot_Q05469 + pmet_HMR_0668 => 1-acylglycerol-LD-PI pool + H+ + fatty acid pool in the cytosol. (No2), encoded by LIPE.
- 6.4107e-08 prot_Q9NST1 + pmet_HMR_0668 => 1-acylglycerol-LD-PI pool + H+ + fatty acid pool in the cytosol. (No3), encoded by PNPLA3.
- 6.4107e-08 prot_Q9Y5X9 + pmet_HMR_0668 => 1-acylglycerol-LD-PI pool + H+ + fatty acid pool in the cytosol. (No4), encoded by LIPG.
- 6.4107e-08 prot_P22760 + pmet_HMR_0668 => 1-acylglycerol-LD-PI pool + H+ + fatty acid pool in the cytosol. (No5), encoded by AADAC.
- 4.2735e-08 prot_Q9Y4D2 + pmet_HMR_0668 => 1-acylglycerol-LD-PI pool + H+ + fatty acid pool in the cytosol. (No6), encoded by DAGLA.
- 4.2735e-08 prot_Q8NCG7 + pmet_HMR_0668 => 1-acylglycerol-LD-PI pool + H+ + fatty acid pool in the cytosol. (No7), encoded by DAGLB.
- 6.4107e-08 prot_P11150 + pmet_HMR_0668 => 1-acylglycerol-LD-PI pool + H+ + fatty acid pool in the cytosol. (No8), encoded by LIPC.
- 6.4107e-08 prot_P16233 + pmet_HMR_0668 => 1-acylglycerol-LD-PI pool + H+ + fatty acid pool in the cytosol. (No9), encoded by PNLIP.
- 6.4107e-08 prot_Q96AD5 + pmet_HMR_0668 => 1-acylglycerol-LD-PI pool + H+ + fatty acid pool in the cytosol. (No10), encoded by PNPLA2.
- 6.4107e-08 prot_P07098 + pmet_HMR_0668 => 1-acylglycerol-LD-PI pool + H+ + fatty acid pool in the cytosol. (No11), encoded by LIPF.
- 4.2735e-08 prot_P54315 + pmet_HMR_0668 => 1-acylglycerol-LD-PI pool + H+ + fatty acid pool in the cytosol. (No12), encoded by PNLIPRP1.
- 6.4107e-08 prot_Q17RR3 + pmet_HMR_0668 => 1-acylglycerol-LD-PI pool + H+ + fatty acid pool in the cytosol. (No13), encoded by PNLIPRP3.
- 6.4107e-08 prot_P54317 + pmet_HMR_0668 => 1-acylglycerol-LD-PI pool + H+ + fatty acid pool in the cytosol. (No14), encoded by PNLIPRP2.
- 1,2-diacylglycerol-LD-PC pool + H2O => pmet_HMR_0669 in the cytosol. (arm), encoded by PNPLA4 or LIPE or PNPLA3 or LIPG or AADAC or DAGLA or DAGLB or LIPC or CEL or PNLIP or PNPLA2 or LIPF or PNLIPRP1 or PNLIPRP3 or PNLIPRP2.
- 6.4107e-08 prot_P41247 + pmet_HMR_0669 => 1-acylglycerol-LD-PC pool + H+ + fatty acid pool in the cytosol. (No1), encoded by PNPLA4.
- 1-acylglycerol-LD-PC pool + H2O => pmet_HMR_0680 in the cytosol. (arm), encoded by MGLL or ABHD12 or ABHD6.
- 0.00024582 prot_Q99685 + pmet_HMR_0680 => glycerol + H+ + fatty acid pool in the cytosol. (No1), encoded by MGLL.
- 0.00024582 prot_Q8N2K0 + pmet_HMR_0680 => glycerol + H+ + fatty acid pool in the cytosol. (No2), encoded by ABHD12.
- 0.00024582 prot_Q9BV23 + pmet_HMR_0680 => glycerol + H+ + fatty acid pool in the cytosol. (No3), encoded by ABHD6.
- 3.4722e-07 prot_Q05469 + pmet_HMR_0669 => 1-acylglycerol-LD-PC pool + H+ + fatty acid pool in the cytosol. (No2), encoded by LIPE.
- 6.4107e-08 prot_Q9NST1 + pmet_HMR_0669 => 1-acylglycerol-LD-PC pool + H+ + fatty acid pool in the cytosol. (No3), encoded by PNPLA3.
- 6.4107e-08 prot_Q9Y5X9 + pmet_HMR_0669 => 1-acylglycerol-LD-PC pool + H+ + fatty acid pool in the cytosol. (No4), encoded by LIPG.
- 6.4107e-08 prot_P22760 + pmet_HMR_0669 => 1-acylglycerol-LD-PC pool + H+ + fatty acid pool in the cytosol. (No5), encoded by AADAC.
- 4.2735e-08 prot_Q9Y4D2 + pmet_HMR_0669 => 1-acylglycerol-LD-PC pool + H+ + fatty acid pool in the cytosol. (No6), encoded by DAGLA.
- 4.2735e-08 prot_Q8NCG7 + pmet_HMR_0669 => 1-acylglycerol-LD-PC pool + H+ + fatty acid pool in the cytosol. (No7), encoded by DAGLB.
- 6.4107e-08 prot_P11150 + pmet_HMR_0669 => 1-acylglycerol-LD-PC pool + H+ + fatty acid pool in the cytosol. (No8), encoded by LIPC.
- 6.4107e-08 prot_P16233 + pmet_HMR_0669 => 1-acylglycerol-LD-PC pool + H+ + fatty acid pool in the cytosol. (No9), encoded by PNLIP.
- 6.4107e-08 prot_Q96AD5 + pmet_HMR_0669 => 1-acylglycerol-LD-PC pool + H+ + fatty acid pool in the cytosol. (No10), encoded by PNPLA2.
- 6.4107e-08 prot_P07098 + pmet_HMR_0669 => 1-acylglycerol-LD-PC pool + H+ + fatty acid pool in the cytosol. (No11), encoded by LIPF.
- 4.2735e-08 prot_P54315 + pmet_HMR_0669 => 1-acylglycerol-LD-PC pool + H+ + fatty acid pool in the cytosol. (No12), encoded by PNLIPRP1.
- 6.4107e-08 prot_Q17RR3 + pmet_HMR_0669 => 1-acylglycerol-LD-PC pool + H+ + fatty acid pool in the cytosol. (No13), encoded by PNLIPRP3.
- 6.4107e-08 prot_P54317 + pmet_HMR_0669 => 1-acylglycerol-LD-PC pool + H+ + fatty acid pool in the cytosol. (No14), encoded by PNLIPRP2.
- 1,2-diacylglycerol-LD-PE pool + H2O => pmet_HMR_0670 in the cytosol. (arm), encoded by PNPLA4 or LIPE or PNPLA3 or LIPG or AADAC or DAGLA or DAGLB or LIPC or CEL or PNLIP or PNPLA2 or LIPF or PNLIPRP1 or PNLIPRP3 or PNLIPRP2.
- 6.4107e-08 prot_P41247 + pmet_HMR_0670 => 1-acylglycerol-LD-PE pool + H+ + fatty acid pool in the cytosol. (No1), encoded by PNPLA4.
- 1-acylglycerol-LD-PE pool + H2O => pmet_HMR_0681 in the cytosol. (arm), encoded by MGLL or ABHD12 or ABHD6.
- 0.00024582 prot_Q99685 + pmet_HMR_0681 => glycerol + H+ + fatty acid pool in the cytosol. (No1), encoded by MGLL.
- 0.00024582 prot_Q8N2K0 + pmet_HMR_0681 => glycerol + H+ + fatty acid pool in the cytosol. (No2), encoded by ABHD12.
- 0.00024582 prot_Q9BV23 + pmet_HMR_0681 => glycerol + H+ + fatty acid pool in the cytosol. (No3), encoded by ABHD6.
- 3.4722e-07 prot_Q05469 + pmet_HMR_0670 => 1-acylglycerol-LD-PE pool + H+ + fatty acid pool in the cytosol. (No2), encoded by LIPE.
- 6.4107e-08 prot_Q9NST1 + pmet_HMR_0670 => 1-acylglycerol-LD-PE pool + H+ + fatty acid pool in the cytosol. (No3), encoded by PNPLA3.
- 6.4107e-08 prot_Q9Y5X9 + pmet_HMR_0670 => 1-acylglycerol-LD-PE pool + H+ + fatty acid pool in the cytosol. (No4), encoded by LIPG.
- 6.4107e-08 prot_P22760 + pmet_HMR_0670 => 1-acylglycerol-LD-PE pool + H+ + fatty acid pool in the cytosol. (No5), encoded by AADAC.
- 4.2735e-08 prot_Q9Y4D2 + pmet_HMR_0670 => 1-acylglycerol-LD-PE pool + H+ + fatty acid pool in the cytosol. (No6), encoded by DAGLA.
- 4.2735e-08 prot_Q8NCG7 + pmet_HMR_0670 => 1-acylglycerol-LD-PE pool + H+ + fatty acid pool in the cytosol. (No7), encoded by DAGLB.
- 6.4107e-08 prot_P11150 + pmet_HMR_0670 => 1-acylglycerol-LD-PE pool + H+ + fatty acid pool in the cytosol. (No8), encoded by LIPC.
- 6.4107e-08 prot_P16233 + pmet_HMR_0670 => 1-acylglycerol-LD-PE pool + H+ + fatty acid pool in the cytosol. (No9), encoded by PNLIP.
- 6.4107e-08 prot_Q96AD5 + pmet_HMR_0670 => 1-acylglycerol-LD-PE pool + H+ + fatty acid pool in the cytosol. (No10), encoded by PNPLA2.
- 6.4107e-08 prot_P07098 + pmet_HMR_0670 => 1-acylglycerol-LD-PE pool + H+ + fatty acid pool in the cytosol. (No11), encoded by LIPF.
- 4.2735e-08 prot_P54315 + pmet_HMR_0670 => 1-acylglycerol-LD-PE pool + H+ + fatty acid pool in the cytosol. (No12), encoded by PNLIPRP1.
- 6.4107e-08 prot_Q17RR3 + pmet_HMR_0670 => 1-acylglycerol-LD-PE pool + H+ + fatty acid pool in the cytosol. (No13), encoded by PNLIPRP3.
- 6.4107e-08 prot_P54317 + pmet_HMR_0670 => 1-acylglycerol-LD-PE pool + H+ + fatty acid pool in the cytosol. (No14), encoded by PNLIPRP2.
- 1,2-diacylglycerol-LD-PS pool + H2O => pmet_HMR_0671 in the cytosol. (arm), encoded by PNPLA4 or LIPE or PNPLA3 or LIPG or AADAC or DAGLA or DAGLB or LIPC or CEL or PNLIP or PNPLA2 or LIPF or PNLIPRP1 or PNLIPRP3 or PNLIPRP2.
- 6.4107e-08 prot_P41247 + pmet_HMR_0671 => 1-acylglycerol-LD-PS pool + H+ + fatty acid pool in the cytosol. (No1), encoded by PNPLA4.
- 1-acylglycerol-LD-PS pool + H2O => pmet_HMR_0682 in the cytosol. (arm), encoded by MGLL or ABHD12 or ABHD6.
- 0.00024582 prot_Q99685 + pmet_HMR_0682 => glycerol + H+ + fatty acid pool in the cytosol. (No1), encoded by MGLL.
- 0.00024582 prot_Q8N2K0 + pmet_HMR_0682 => glycerol + H+ + fatty acid pool in the cytosol. (No2), encoded by ABHD12.
- 0.00024582 prot_Q9BV23 + pmet_HMR_0682 => glycerol + H+ + fatty acid pool in the cytosol. (No3), encoded by ABHD6.
- 3.4722e-07 prot_Q05469 + pmet_HMR_0671 => 1-acylglycerol-LD-PS pool + H+ + fatty acid pool in the cytosol. (No2), encoded by LIPE.
- 6.4107e-08 prot_Q9NST1 + pmet_HMR_0671 => 1-acylglycerol-LD-PS pool + H+ + fatty acid pool in the cytosol. (No3), encoded by PNPLA3.
- 6.4107e-08 prot_Q9Y5X9 + pmet_HMR_0671 => 1-acylglycerol-LD-PS pool + H+ + fatty acid pool in the cytosol. (No4), encoded by LIPG.
- 6.4107e-08 prot_P22760 + pmet_HMR_0671 => 1-acylglycerol-LD-PS pool + H+ + fatty acid pool in the cytosol. (No5), encoded by AADAC.
- 4.2735e-08 prot_Q9Y4D2 + pmet_HMR_0671 => 1-acylglycerol-LD-PS pool + H+ + fatty acid pool in the cytosol. (No6), encoded by DAGLA.
- 4.2735e-08 prot_Q8NCG7 + pmet_HMR_0671 => 1-acylglycerol-LD-PS pool + H+ + fatty acid pool in the cytosol. (No7), encoded by DAGLB.
- 6.4107e-08 prot_P11150 + pmet_HMR_0671 => 1-acylglycerol-LD-PS pool + H+ + fatty acid pool in the cytosol. (No8), encoded by LIPC.
- 6.4107e-08 prot_P16233 + pmet_HMR_0671 => 1-acylglycerol-LD-PS pool + H+ + fatty acid pool in the cytosol. (No9), encoded by PNLIP.
- 6.4107e-08 prot_Q96AD5 + pmet_HMR_0671 => 1-acylglycerol-LD-PS pool + H+ + fatty acid pool in the cytosol. (No10), encoded by PNPLA2.
- 6.4107e-08 prot_P07098 + pmet_HMR_0671 => 1-acylglycerol-LD-PS pool + H+ + fatty acid pool in the cytosol. (No11), encoded by LIPF.
- 4.2735e-08 prot_P54315 + pmet_HMR_0671 => 1-acylglycerol-LD-PS pool + H+ + fatty acid pool in the cytosol. (No12), encoded by PNLIPRP1.
- 6.4107e-08 prot_Q17RR3 + pmet_HMR_0671 => 1-acylglycerol-LD-PS pool + H+ + fatty acid pool in the cytosol. (No13), encoded by PNLIPRP3.
- 6.4107e-08 prot_P54317 + pmet_HMR_0671 => 1-acylglycerol-LD-PS pool + H+ + fatty acid pool in the cytosol. (No14), encoded by PNLIPRP2.
- 1,2-diacylglycerol-LD-SM pool + H2O => pmet_HMR_0672 in the cytosol. (arm), encoded by PNPLA4 or LIPE or PNPLA3 or LIPG or AADAC or DAGLA or DAGLB or LIPC or CEL or PNLIP or PNPLA2 or LIPF or PNLIPRP1 or PNLIPRP3 or PNLIPRP2.
- 6.4107e-08 prot_P41247 + pmet_HMR_0672 => 1-acylglycerol-LD-SM pool + H+ + fatty acid pool in the cytosol. (No1), encoded by PNPLA4.
- 1-acylglycerol-LD-SM pool + H2O => pmet_HMR_0684 in the cytosol. (arm), encoded by MGLL or ABHD12 or ABHD6.
- 0.00024582 prot_Q99685 + pmet_HMR_0684 => glycerol + H+ + fatty acid pool in the cytosol. (No1), encoded by MGLL.
- 0.00024582 prot_Q8N2K0 + pmet_HMR_0684 => glycerol + H+ + fatty acid pool in the cytosol. (No2), encoded by ABHD12.
- 0.00024582 prot_Q9BV23 + pmet_HMR_0684 => glycerol + H+ + fatty acid pool in the cytosol. (No3), encoded by ABHD6.
- 3.4722e-07 prot_Q05469 + pmet_HMR_0672 => 1-acylglycerol-LD-SM pool + H+ + fatty acid pool in the cytosol. (No2), encoded by LIPE.
- 6.4107e-08 prot_Q9NST1 + pmet_HMR_0672 => 1-acylglycerol-LD-SM pool + H+ + fatty acid pool in the cytosol. (No3), encoded by PNPLA3.
- 6.4107e-08 prot_Q9Y5X9 + pmet_HMR_0672 => 1-acylglycerol-LD-SM pool + H+ + fatty acid pool in the cytosol. (No4), encoded by LIPG.
- 6.4107e-08 prot_P22760 + pmet_HMR_0672 => 1-acylglycerol-LD-SM pool + H+ + fatty acid pool in the cytosol. (No5), encoded by AADAC.
- 4.2735e-08 prot_Q9Y4D2 + pmet_HMR_0672 => 1-acylglycerol-LD-SM pool + H+ + fatty acid pool in the cytosol. (No6), encoded by DAGLA.
- 4.2735e-08 prot_Q8NCG7 + pmet_HMR_0672 => 1-acylglycerol-LD-SM pool + H+ + fatty acid pool in the cytosol. (No7), encoded by DAGLB.
- 6.4107e-08 prot_P11150 + pmet_HMR_0672 => 1-acylglycerol-LD-SM pool + H+ + fatty acid pool in the cytosol. (No8), encoded by LIPC.
- 6.4107e-08 prot_P16233 + pmet_HMR_0672 => 1-acylglycerol-LD-SM pool + H+ + fatty acid pool in the cytosol. (No9), encoded by PNLIP.
- 6.4107e-08 prot_Q96AD5 + pmet_HMR_0672 => 1-acylglycerol-LD-SM pool + H+ + fatty acid pool in the cytosol. (No10), encoded by PNPLA2.
- 6.4107e-08 prot_P07098 + pmet_HMR_0672 => 1-acylglycerol-LD-SM pool + H+ + fatty acid pool in the cytosol. (No11), encoded by LIPF.
- 4.2735e-08 prot_P54315 + pmet_HMR_0672 => 1-acylglycerol-LD-SM pool + H+ + fatty acid pool in the cytosol. (No12), encoded by PNLIPRP1.
- 6.4107e-08 prot_Q17RR3 + pmet_HMR_0672 => 1-acylglycerol-LD-SM pool + H+ + fatty acid pool in the cytosol. (No13), encoded by PNLIPRP3.
- 6.4107e-08 prot_P54317 + pmet_HMR_0672 => 1-acylglycerol-LD-SM pool + H+ + fatty acid pool in the cytosol. (No14), encoded by PNLIPRP2.
- DHAP + acyl-CoA pool + 1.4172e-07 prot_O15228 => acylglycerone-phosphate + CoA in the cytosol. (No1), encoded by GNPAT.
- 1,2-diacylglycerol-LD-TAG pool + ATP => pmet_HMR_0604 in the cytosol. (arm), encoded by DGKG or DGKA or DGKD or DGKH or DGKB or DGKQ or DGKZ or DGKE or DGKI or DGKK.
- pmet_HMR_0604 + 1.2077e-05 prot_P49619 => ADP + H+ + phosphatidate-LD-TAG pool in the cytosol. (No1), encoded by DGKG.
- pmet_HMR_0604 + 1.2077e-05 prot_P23743 => ADP + H+ + phosphatidate-LD-TAG pool in the cytosol. (No2), encoded by DGKA.
- pmet_HMR_0604 + 1.2077e-05 prot_Q16760 => ADP + H+ + phosphatidate-LD-TAG pool in the cytosol. (No3), encoded by DGKD.
- pmet_HMR_0604 + 1.2077e-05 prot_Q86XP1 => ADP + H+ + phosphatidate-LD-TAG pool in the cytosol. (No4), encoded by DGKH.
- pmet_HMR_0604 + 1.2077e-05 prot_Q9Y6T7 => ADP + H+ + phosphatidate-LD-TAG pool in the cytosol. (No5), encoded by DGKB.
- pmet_HMR_0604 + 1.2077e-05 prot_P52824 => ADP + H+ + phosphatidate-LD-TAG pool in the cytosol. (No6), encoded by DGKQ.
- pmet_HMR_0604 + 1.2077e-05 prot_Q13574 => ADP + H+ + phosphatidate-LD-TAG pool in the cytosol. (No7), encoded by DGKZ.
- pmet_HMR_0604 + 1.2077e-05 prot_P52429 => ADP + H+ + phosphatidate-LD-TAG pool in the cytosol. (No8), encoded by DGKE.
- pmet_HMR_0604 + 1.2077e-05 prot_O75912 => ADP + H+ + phosphatidate-LD-TAG pool in the cytosol. (No9), encoded by DGKI.
- pmet_HMR_0604 + 1.2077e-05 prot_Q5KSL6 => ADP + H+ + phosphatidate-LD-TAG pool in the cytosol. (No10), encoded by DGKK.
- 1,2-diacylglycerol-LD-TAG pool + acyl-CoA pool => pmet_HMR_0605 in the cytosol. (arm), encoded by DGAT2 or MOGAT3 or MOGAT1 or MOGAT2 or DGAT1.
- pmet_HMR_0605 + 1.4172e-07 prot_Q96PD7 => CoA + TAG-LD pool in the cytosol. (No1), encoded by DGAT2.
- H2O + TAG-LD pool => pmet_HMR_0665 in the cytosol. (arm), encoded by PNPLA4 or LIPE or PNPLA3 or LIPG or AADAC or DAGLA or DAGLB or LIPC or CEL or PNLIP or PNPLA2 or LIPF or PNLIPRP1 or PNLIPRP3 or PNLIPRP2.
- 6.4107e-08 prot_P41247 + pmet_HMR_0665 => 1,2-diacylglycerol-LD-TAG pool + H+ + fatty acid pool in the cytosol. (No1), encoded by PNPLA4.
- 1,2-diacylglycerol-LD-TAG pool + H2O => pmet_HMR_0667 in the cytosol. (arm), encoded by PNPLA4 or LIPE or PNPLA3 or LIPG or AADAC or DAGLA or DAGLB or LIPC or CEL or PNLIP or PNPLA2 or LIPF or PNLIPRP1 or PNLIPRP3 or PNLIPRP2.
- 6.4107e-08 prot_P41247 + pmet_HMR_0667 => 1-acylglycerol-LD-TG1 pool + H+ + fatty acid pool in the cytosol. (No1), encoded by PNPLA4.
- 1-acylglycerol-LD-TG1 pool + H2O => pmet_HMR_0679 in the cytosol. (arm), encoded by MGLL or ABHD12 or ABHD6.
- 0.00024582 prot_Q99685 + pmet_HMR_0679 => glycerol + H+ + fatty acid pool in the cytosol. (No1), encoded by MGLL.
- 0.00024582 prot_Q8N2K0 + pmet_HMR_0679 => glycerol + H+ + fatty acid pool in the cytosol. (No2), encoded by ABHD12.
- 0.00024582 prot_Q9BV23 + pmet_HMR_0679 => glycerol + H+ + fatty acid pool in the cytosol. (No3), encoded by ABHD6.
- 3.4722e-07 prot_Q05469 + pmet_HMR_0667 => 1-acylglycerol-LD-TG1 pool + H+ + fatty acid pool in the cytosol. (No2), encoded by LIPE.
- 6.4107e-08 prot_Q9NST1 + pmet_HMR_0667 => 1-acylglycerol-LD-TG1 pool + H+ + fatty acid pool in the cytosol. (No3), encoded by PNPLA3.
- 6.4107e-08 prot_Q9Y5X9 + pmet_HMR_0667 => 1-acylglycerol-LD-TG1 pool + H+ + fatty acid pool in the cytosol. (No4), encoded by LIPG.
- 6.4107e-08 prot_P22760 + pmet_HMR_0667 => 1-acylglycerol-LD-TG1 pool + H+ + fatty acid pool in the cytosol. (No5), encoded by AADAC.
- 4.2735e-08 prot_Q9Y4D2 + pmet_HMR_0667 => 1-acylglycerol-LD-TG1 pool + H+ + fatty acid pool in the cytosol. (No6), encoded by DAGLA.
- 4.2735e-08 prot_Q8NCG7 + pmet_HMR_0667 => 1-acylglycerol-LD-TG1 pool + H+ + fatty acid pool in the cytosol. (No7), encoded by DAGLB.
- 6.4107e-08 prot_P11150 + pmet_HMR_0667 => 1-acylglycerol-LD-TG1 pool + H+ + fatty acid pool in the cytosol. (No8), encoded by LIPC.
- 6.4107e-08 prot_P16233 + pmet_HMR_0667 => 1-acylglycerol-LD-TG1 pool + H+ + fatty acid pool in the cytosol. (No9), encoded by PNLIP.
- 6.4107e-08 prot_Q96AD5 + pmet_HMR_0667 => 1-acylglycerol-LD-TG1 pool + H+ + fatty acid pool in the cytosol. (No10), encoded by PNPLA2.
- 6.4107e-08 prot_P07098 + pmet_HMR_0667 => 1-acylglycerol-LD-TG1 pool + H+ + fatty acid pool in the cytosol. (No11), encoded by LIPF.
- 4.2735e-08 prot_P54315 + pmet_HMR_0667 => 1-acylglycerol-LD-TG1 pool + H+ + fatty acid pool in the cytosol. (No12), encoded by PNLIPRP1.
- 6.4107e-08 prot_Q17RR3 + pmet_HMR_0667 => 1-acylglycerol-LD-TG1 pool + H+ + fatty acid pool in the cytosol. (No13), encoded by PNLIPRP3.
- 6.4107e-08 prot_P54317 + pmet_HMR_0667 => 1-acylglycerol-LD-TG1 pool + H+ + fatty acid pool in the cytosol. (No14), encoded by PNLIPRP2.
- 3.4722e-07 prot_Q05469 + pmet_HMR_0665 => 1,2-diacylglycerol-LD-TAG pool + H+ + fatty acid pool in the cytosol. (No2), encoded by LIPE.
- 6.4107e-08 prot_Q9NST1 + pmet_HMR_0665 => 1,2-diacylglycerol-LD-TAG pool + H+ + fatty acid pool in the cytosol. (No3), encoded by PNPLA3.
- 6.4107e-08 prot_Q9Y5X9 + pmet_HMR_0665 => 1,2-diacylglycerol-LD-TAG pool + H+ + fatty acid pool in the cytosol. (No4), encoded by LIPG.
- 6.4107e-08 prot_P22760 + pmet_HMR_0665 => 1,2-diacylglycerol-LD-TAG pool + H+ + fatty acid pool in the cytosol. (No5), encoded by AADAC.
- 4.2735e-08 prot_Q9Y4D2 + pmet_HMR_0665 => 1,2-diacylglycerol-LD-TAG pool + H+ + fatty acid pool in the cytosol. (No6), encoded by DAGLA.
- 4.2735e-08 prot_Q8NCG7 + pmet_HMR_0665 => 1,2-diacylglycerol-LD-TAG pool + H+ + fatty acid pool in the cytosol. (No7), encoded by DAGLB.
- 6.4107e-08 prot_P11150 + pmet_HMR_0665 => 1,2-diacylglycerol-LD-TAG pool + H+ + fatty acid pool in the cytosol. (No8), encoded by LIPC.
- 6.4107e-08 prot_P16233 + pmet_HMR_0665 => 1,2-diacylglycerol-LD-TAG pool + H+ + fatty acid pool in the cytosol. (No9), encoded by PNLIP.
- 6.4107e-08 prot_Q96AD5 + pmet_HMR_0665 => 1,2-diacylglycerol-LD-TAG pool + H+ + fatty acid pool in the cytosol. (No10), encoded by PNPLA2.
- 6.4107e-08 prot_P07098 + pmet_HMR_0665 => 1,2-diacylglycerol-LD-TAG pool + H+ + fatty acid pool in the cytosol. (No11), encoded by LIPF.
- 4.2735e-08 prot_P54315 + pmet_HMR_0665 => 1,2-diacylglycerol-LD-TAG pool + H+ + fatty acid pool in the cytosol. (No12), encoded by PNLIPRP1.
- 6.4107e-08 prot_Q17RR3 + pmet_HMR_0665 => 1,2-diacylglycerol-LD-TAG pool + H+ + fatty acid pool in the cytosol. (No13), encoded by PNLIPRP3.
- 6.4107e-08 prot_P54317 + pmet_HMR_0665 => 1,2-diacylglycerol-LD-TAG pool + H+ + fatty acid pool in the cytosol. (No14), encoded by PNLIPRP2.
- pmet_HMR_0605 + 1.4172e-07 prot_Q86VF5 => CoA + TAG-LD pool in the cytosol. (No2), encoded by MOGAT3.
- pmet_HMR_0605 + 1.4172e-07 prot_Q96PD6 => CoA + TAG-LD pool in the cytosol. (No3), encoded by MOGAT1.
- pmet_HMR_0605 + 1.4172e-07 prot_Q3SYC2 => CoA + TAG-LD pool in the cytosol. (No4), encoded by MOGAT2.
- pmet_HMR_0605 + 1.4172e-07 prot_O75907 => CoA + TAG-LD pool in the cytosol. (No5), encoded by DGAT1.

Subsystem: Acylglycerides metabolism